# Glycolysis / Gluconeogenesis - Vulpes vulpes (red fox)
KEGG pathway vvp00010
Organism: Vulpes vulpes (red fox) (Eukaryotes > Animals > Mammals > Carnivora)
Projected from a reference pathway through KEGG orthologs, so not all of it need apply to this organism.
Class: Metabolism > Carbohydrate metabolism

Glycolysis (Embden-Meyerhof pathway), glucose => pyruvate (module M00001, complete in this genome):
1. alpha-D-Glucose => alpha-D-Glucose 6-phosphate. ATP + alpha-D-Glucose <=> ADP + alpha-D-Glucose 6-phosphate (R01786, EC 2.7.1.1, 2.7.1.2). Catalysed by hexokinase: HK2 (112916701), HKDC1 (112923912), HK1 (112923920), HK3 (112925741); glucokinase: GCK (112911707). Alternatively: alpha-D-Glucose + ADP <=> alpha-D-Glucose 6-phosphate + AMP (R09085, EC 2.7.1.147). Catalysed by ADP-dependent glucokinase: ADPGK (112935284).
2. alpha-D-Glucose 6-phosphate <=> D-Fructose 6-phosphate (R13199, EC 5.3.1.9). Catalysed by glucose-6-phosphate isomerase: GPI (112928437).
3. D-Fructose 6-phosphate => D-Fructose 1,6-bisphosphate. ATP + D-Fructose 6-phosphate <=> ADP + D-Fructose 1,6-bisphosphate (R00756, EC 2.7.1.11). Catalysed by 6-phosphofructokinase 1: PFKL (112909527), PFKM (112921217), PFKP (112933776).
4. D-Fructose 1,6-bisphosphate <=> Glycerone phosphate + D-Glyceraldehyde 3-phosphate (R01068, EC 4.1.2.13). Catalysed by fructose-bisphosphate aldolase, class I: 112925837, ALDOA (112929206), ALDOB (112930865), ALDOC (112933057).
5. Glycerone phosphate <=> D-Glyceraldehyde 3-phosphate. D-Glyceraldehyde 3-phosphate <=> Glycerone phosphate (R01015, EC 5.3.1.1). Catalysed by triosephosphate isomerase (TIM): 112912768, TPI1 (112917332).
6. D-Glyceraldehyde 3-phosphate <=> 3-Phospho-D-glyceroyl phosphate. D-Glyceraldehyde 3-phosphate + Orthophosphate + NAD+ <=> 3-Phospho-D-glyceroyl phosphate + NADH + H+ (R01061, EC 1.2.1.12). Catalysed by glyceraldehyde 3-phosphate dehydrogenase (phosphorylating): 112914244, 112915292, GAPDH (112917356), 112919802, 112921511, 112927079, 112927144, 112927898, 112933858, 112935269; glyceraldehyde-3-phosphate dehydrogenase (phosphorylating), spermatogenic: GAPDHS (112928510).
7. 3-Phospho-D-glyceroyl phosphate <=> 3-Phospho-D-glycerate. ATP + 3-Phospho-D-glycerate <=> ADP + 3-Phospho-D-glyceroyl phosphate (R01512, EC 2.7.2.3). Catalysed by phosphoglycerate kinase: PGK1 (112909179), PGK2 (112914228).
8. 3-Phospho-D-glycerate <=> 2-Phospho-D-glycerate. 2-Phospho-D-glycerate <=> 3-Phospho-D-glycerate (R01518, EC 5.4.2.11). Catalysed by 2,3-bisphosphoglycerate-dependent phosphoglycerate mutase: PGAM2 (112911686), PGAM1 (112914365); bisphosphoglycerate/phosphoglycerate mutase: BPGM (112908884).
9. 2-Phospho-D-glycerate <=> Phosphoenolpyruvate. 2-Phospho-D-glycerate <=> Phosphoenolpyruvate + H2O (R00658, EC 4.2.1.11). Catalysed by enolase 1/2/3: ENO2 (112917327), ENO1 (112924673), ENO3 (112924788); enolase 4: ENO4 (112916419).
10. Phosphoenolpyruvate => Pyruvate. ATP + Pyruvate <=> ADP + Phosphoenolpyruvate (R00200, EC 2.7.1.40). Catalysed by pyruvate kinase: PKM (112934161); pyruvate kinase isozymes R/L: PKLR (112918921).

Gluconeogenesis, oxaloacetate => fructose-6P (module M00003, complete in this genome):
1. Oxaloacetate => Phosphoenolpyruvate. GTP + Oxaloacetate <=> GDP + Phosphoenolpyruvate + CO2 (R00431, EC 4.1.1.32). Catalysed by phosphoenolpyruvate carboxykinase (GTP): PCK2 (112926529), PCK1 (112932263). Alternatively: ITP + Oxaloacetate <=> IDP + Phosphoenolpyruvate + CO2 (R00726, EC 4.1.1.32). Catalysed by phosphoenolpyruvate carboxykinase (GTP): PCK2, PCK1.
2. Phosphoenolpyruvate <=> 2-Phospho-D-glycerate. Reaction R00658 (ENO2, ENO1, ENO3, ENO4), as in step 9 of module M00001.
3. 2-Phospho-D-glycerate <=> 3-Phospho-D-glycerate. Reaction R01518 (PGAM2, PGAM1, BPGM), as in step 8 of module M00001.
4. 3-Phospho-D-glycerate <=> 3-Phospho-D-glyceroyl phosphate. Reaction R01512 (PGK1, PGK2), as in step 7 of module M00001.
5. 3-Phospho-D-glyceroyl phosphate <=> D-Glyceraldehyde 3-phosphate. Reaction R01061 (112914244, 112915292, GAPDH, 112919802, 112921511, 112927079, 112927144, 112927898, 112933858, 112935269, GAPDHS), as in step 6 of module M00001.
6. D-Glyceraldehyde 3-phosphate <=> Glycerone phosphate. Reaction R01015 (112912768, TPI1), as in step 5 of module M00001.
7. Glycerone phosphate + D-Glyceraldehyde 3-phosphate <=> D-Fructose 1,6-bisphosphate. Reaction R01068 (112925837, ALDOA, ALDOB, ALDOC), as in step 4 of module M00001.
8. D-Fructose 1,6-bisphosphate => D-Fructose 6-phosphate. D-Fructose 1,6-bisphosphate + H2O <=> D-Fructose 6-phosphate + Orthophosphate (R00762, EC 3.1.3.11). Catalysed by fructose-1,6-bisphosphatase I: FBP1 (112908705), FBP2 (112908710).

Pyruvate oxidation, pyruvate => acetyl-CoA (module M00307, complete in this genome):
1. Pyruvate + Thiamin diphosphate => 2-(alpha-Hydroxyethyl)thiamine diphosphate. Pyruvate + Thiamin diphosphate <=> 2-(alpha-Hydroxyethyl)thiamine diphosphate + CO2 (R00014, EC 1.2.4.1). Catalysed by pyruvate dehydrogenase E1 component subunit alpha: PDHA1 (112919127); pyruvate dehydrogenase E1 component subunit beta: PDHB (112909620).
2. 2-(alpha-Hydroxyethyl)thiamine diphosphate + Enzyme N6-(lipoyl)lysine <=> [Dihydrolipoyllysine-residue acetyltransferase] S-acetyldihydrolipoyllysine + Thiamin diphosphate (R03270, EC 1.2.4.1). Catalysed by pyruvate dehydrogenase E1 component subunit alpha: PDHA1; pyruvate dehydrogenase E1 component subunit beta: PDHB.
3. [Dihydrolipoyllysine-residue acetyltransferase] S-acetyldihydrolipoyllysine <=> Acetyl-CoA + Enzyme N6-(dihydrolipoyl)lysine. Acetyl-CoA + Enzyme N6-(dihydrolipoyl)lysine <=> CoA + [Dihydrolipoyllysine-residue acetyltransferase] S-acetyldihydrolipoyllysine (R02569, EC 2.3.1.12). Catalysed by pyruvate dehydrogenase E2 component (dihydrolipoyllysine-residue acetyltransferase): DLAT (112925984).
* Alternative to steps 1-3: Pyruvate => Acetyl-CoA. Pyruvate + CoA + NAD+ <=> Acetyl-CoA + CO2 + NADH + H+ (R00209, EC 1.2.1.104). Catalysed by pyruvate dehydrogenase E1 component subunit alpha: PDHA1; pyruvate dehydrogenase E1 component subunit beta: PDHB; dihydrolipoyl dehydrogenase: DLD (112908553); pyruvate dehydrogenase E2 component (dihydrolipoyllysine-residue acetyltransferase): DLAT.
4. Enzyme N6-(dihydrolipoyl)lysine <=> Enzyme N6-(lipoyl)lysine. Enzyme N6-(dihydrolipoyl)lysine + NAD+ <=> Enzyme N6-(lipoyl)lysine + NADH + H+ (R07618, EC 1.8.1.4). Catalysed by dihydrolipoyl dehydrogenase: DLD.

Further reactions:
* alpha-D-Glucose <=> beta-D-Glucose (R01602, EC 5.1.3.3). Catalysed by aldose 1-epimerase: GALM (112935281).
* beta-D-Glucose => beta-D-Glucose 6-phosphate. ATP + beta-D-Glucose <=> ADP + beta-D-Glucose 6-phosphate (R01600, EC 2.7.1.1, 2.7.1.2). Catalysed by hexokinase: HK2, HKDC1, HK1, HK3; glucokinase: GCK.
* beta-D-Glucose <=> beta-D-Glucose 6-phosphate. beta-D-Glucose + ADP <=> beta-D-Glucose 6-phosphate + AMP (R09086, EC 2.7.1.147). Catalysed by ADP-dependent glucokinase: ADPGK.
* alpha-D-Glucose 6-phosphate => alpha-D-Glucose. alpha-D-Glucose 6-phosphate + H2O <=> alpha-D-Glucose + Orthophosphate (R01788, EC 3.1.3.9). Catalysed by glucose-6-phosphatase: G6PC3 (112910664), G6PC1 (112910824), G6PC2 (112916524).
* alpha-D-Glucose 6-phosphate <=> beta-D-Glucose 6-phosphate (R02739, EC 5.3.1.9). Catalysed by glucose-6-phosphate isomerase: GPI.
* alpha-D-Glucose 6-phosphate <=> beta-D-Fructose 6-phosphate (R02740, EC 5.3.1.9). Catalysed by glucose-6-phosphate isomerase: GPI.
* 3-Phospho-D-glyceroyl phosphate <=> 2,3-Bisphospho-D-glycerate (R01662, EC 5.4.2.4). Catalysed by bisphosphoglycerate/phosphoglycerate mutase: BPGM.
* 2,3-Bisphospho-D-glycerate <=> 3-Phospho-D-glycerate. 2,3-Bisphospho-D-glycerate + Protein histidine <=> 3-Phospho-D-glycerate + Protein N(tau)-phospho-L-histidine (R01516, EC 5.4.2.11). Catalysed by bisphosphoglycerate/phosphoglycerate mutase: BPGM.
* 2,3-Bisphospho-D-glycerate => 2-Phospho-D-glycerate. 2,3-Bisphospho-D-glycerate + H2O <=> 2-Phospho-D-glycerate + Orthophosphate (R09532, EC 3.1.3.80). Catalysed by multiple inositol-polyphosphate phosphatase / 2,3-bisphosphoglycerate 3-phosphatase: MINPP1 (112931957).
* Acetate => Acetyl-CoA. ATP + Acetate + CoA <=> AMP + Diphosphate + Acetyl-CoA (R00235, EC 6.2.1.1). Catalysed by acetyl-CoA synthetase: ACSS2 (112928226), ACSS1 (112933274).
* Acetaldehyde <=> Acetate. Acetaldehyde + NAD+ + H2O <=> Acetate + NADH + H+ (R00710, EC 1.2.1.3). Catalysed by aldehyde dehydrogenase (NAD+): ALDH3A2 (112924938), ALDH1B1 (112930827), ALDH16A1 (112931252), ALDH2 (112935246); aldehyde dehydrogenase family 9 member A1: ALDH9A1 (112914316); aldehyde dehydrogenase family 7 member A1: ALDH7A1 (112917127).
* Acetaldehyde <=> Acetate. Acetaldehyde + NADP+ + H2O <=> Acetate + NADPH + H+ (R00711, EC 1.2.1.5). Catalysed by aldehyde dehydrogenase (NAD(P)+): ALDH3B1 (112924171), ALDH3A1 (112924936).
* (S)-Lactate <=> Pyruvate. (S)-Lactate + NAD+ <=> Pyruvate + NADH + H+ (R00703, EC 1.1.1.27). Catalysed by L-lactate dehydrogenase: 112911557, 112911560, LDHB (112917225), 112919141, 112921337, 112927225, 112933638, 112935118.
* Ethanol <=> Acetaldehyde. Ethanol + NADP+ <=> Acetaldehyde + NADPH + H+ (R00746, EC 1.1.1.2). Catalysed by alcohol dehydrogenase (NADP+): AKR1A1 (112914782).
* Ethanol <=> Acetaldehyde. Ethanol + NAD+ <=> Acetaldehyde + NADH + H+ (R00754, EC 1.1.1.1). Catalysed by S-(hydroxymethyl)glutathione dehydrogenase / alcohol dehydrogenase: 112932644; alcohol dehydrogenase 1/7: 112932667; alcohol dehydrogenase 4: ADH4 (112932661).
* D-Glucose 1-phosphate <=> alpha-D-Glucose 6-phosphate (R00959, EC 5.4.2.2). Catalysed by phosphoglucomutase: PGM1 (112926066); phosphoglucomutase / phosphopentomutase: PGM2 (112919204).

Modules complete in this genome:
* Glycolysis, core module involving three-carbon compounds (M00002)
* Gluconeogenesis, oxaloacetate => fructose-6P (M00003)
* Glycolysis (Embden-Meyerhof pathway), glucose => pyruvate (M00001)
* Pyruvate oxidation, pyruvate => acetyl-CoA (M00307)
